EMBL GEMs Gloeobacter kilaueensis JS1: Membrane bioenergetics
Organism: Gloeobacter kilaueensis JS1
3 reactions and 1 gene.
The model file names no subsystems; reactions are grouped by the subsystem or pathway that their identifiers have in BiGG, VMH, KEGG or MetaCyc, so a group may be only a fragment of its pathway.

1. FMN reductase  NADPH dependent
   FMN + H+ + Nicotinamide adenine dinucleotide phosphate - reduced => Nicotinamide adenine dinucleotide phosphate + Flavin mononucleotide reduced  (cytosol)

2. Menaquinol oxidase  71 protons
   2 H+ [cytosol] + 0.5 O2 [cytosol] + Menaquinol 7 [cytosol] => H2O [cytosol] + 2 H+ [extracellular space] + Menaquinone 7 [cytosol]

3. NADH dehydrogenase  Menaquinone 7  no proton
   H+ + Nicotinamide adenine dinucleotide - reduced + Menaquinone 7 => Nicotinamide adenine dinucleotide + Menaquinol 7  (cytosol)
   Genes: WP_023172752.1